PDCL
Organism: Homo sapiens
Evidence: text mining, prediction, high-throughput screens or automatic expansion of pathway diagrams; not curated as such by hand
Identifier: Q13371
Protein name: Phosducin-like protein

Text-mined or predicted regulation:
- Transcription factors without a cited paper, each regulates transcription of PDCL: CEBPA, E2F4, ETS1, FOS, FOXA1, GATA3, STAT1, TFAP2C [PAZAR, DoRothEA confidence D]; CREB1 [RegNetwork, TRED, DoRothEA confidence D]; CTCF [ARACNe-GTEx, PAZAR, DoRothEA confidence D]; GATA2 [ENCODE-proximal, PAZAR, DoRothEA confidence D]; GTF2B [ENCODE-proximal]; LEF1 [ReMap, DoRothEA confidence D]; NFKB1 [ARACNe-GTEx, RegNetwork, TRED, DoRothEA confidence D]
- Phosphorylation at Ser18 by CSNK2B [Reactome]
- Phosphorylation at Ser19 by CSNK2B [Reactome]
- Phosphorylation at Ser20 by CSNK2B [Reactome]
- Phosphorylation at Ser25 by CSNK2B [Reactome]